Caprolactam degradation - Litorilituus sediminis
KEGG pathway lsd00930
Organism: Litorilituus sediminis (Prokaryotes > Bacteria > other Gammaproteobacteria > Litorilituus)
Projected from a reference pathway through KEGG orthologs, so not all of it need apply to this organism.
Only part of this genome's gene assignments is listed here.
Class: Metabolism > Xenobiotics biodegradation and metabolism

Reactions
- 5-Carboxy-2-pentenoyl-CoA => (3S)-3-Hydroxyadipyl-CoA. 5-Carboxy-2-pentenoyl-CoA + H2O <=> (3S)-3-Hydroxyadipyl-CoA (R06942, EC 4.2.1.17). Catalysed by 3-hydroxyacyl-CoA dehydrogenase / enoyl-CoA hydratase / 3-hydroxybutyryl-CoA epimerase: fadJ (EMK97_04405); 3-hydroxyacyl-CoA dehydrogenase / enoyl-CoA hydratase / 3-hydroxybutyryl-CoA epimerase / enoyl-CoA isomerase: fadB (EMK97_09550).
- (3S)-3-Hydroxyadipyl-CoA => 3-Oxoadipyl-CoA. (3S)-3-Hydroxyadipyl-CoA + NAD+ <=> 3-Oxoadipyl-CoA + NADH + H+ (R06941, EC 1.1.1.35). Catalysed by 3-hydroxyacyl-CoA dehydrogenase / enoyl-CoA hydratase / 3-hydroxybutyryl-CoA epimerase: fadJ; 3-hydroxyacyl-CoA dehydrogenase / enoyl-CoA hydratase / 3-hydroxybutyryl-CoA epimerase / enoyl-CoA isomerase: fadB.
